Fatty acid beta-oxidation in Deinococcus arboris

Class: Lipid metabolism. Proteins placed by automatic annotation (unreviewed entries).

Member: 3-hydroxyacyl-CoA dehydrogenase (EC 1.1.1.35). Genes: GO986_06850 (A0A7C9LQ72), GO986_19570 (A0A7C9MTH4)
  a (3S)-3-hydroxyacyl-CoA + NAD(+) = a 3-oxoacyl-CoA + NADH + H(+) [RHEA:22432]
